Mureine biosynthesis in Ensifer adhaerens Casida A

Genome GCF_000697965.2 (Alphaproteobacteria); 11 of 11 orthologous groups present.

- MurA, UDP-N-acetylglucosamine enolpyruvyl transferase (COG0766; EC 2.5.1.7): FA04_RS01100 (WP_034797010.1, 430 aa)
  phosphoenolpyruvate + UDP-N-acetyl-alpha-D-glucosamine = UDP-N-acetyl-3-O-(1-carboxyvinyl)-alpha-D-glucosamine + phosphate
- MurB, UDP-N-acetylmuramate dehydrogenase (COG0812; 1.3.1.98): FA04_RS10940 (WP_034792458.1, 324 aa)
  UDP-N-acetyl-alpha-D-muramate + NADP(+) = UDP-N-acetyl-3-O-(1-carboxyvinyl)-alpha-D-glucosamine + NADPH + H(+)
- MurC, UDP-N-acetylmuramate-alanine ligase (COG0773; EC 6.3.2.8): FA04_RS10945 (WP_034792455.1, 469 aa)
  UDP-N-acetyl-alpha-D-muramate + L-alanine + ATP = UDP-N-acetyl-alpha-D-muramoyl-L-alanine + ADP + phosphate + H(+)
- MurD, UDP-N-acetylmuramoylalanine-D-glutamate ligase (COG0771; EC 6.3.2.9): FA04_RS10960 (WP_034792444.1, 463 aa)
  UDP-N-acetyl-alpha-D-muramoyl-L-alanine + D-glutamate + ATP = UDP-N-acetyl-alpha-D-muramoyl-L-alanyl-D-glutamate + ADP + phosphate + H(+)
- MurE, UDP-N-acetylmuramyl tripeptide synthase (COG0769; EC 6.3.2.13): FA04_RS10975 (WP_034793597.1, 487 aa)
  UDP-N-acetyl-alpha-D-muramoyl-L-alanyl-D-glutamate + meso-2,6-diaminopimelate + ATP = UDP-N-acetyl-alpha-D-muramoyl-L-alanyl-gamma-D-glutamyl-meso-2,6-diaminopimelate + ADP + phosphate + H(+)
- MurF, UDP-N-acetylmuramyl pentapeptide synthase (COG0770; EC 6.3.2.10): FA04_RS10970 (WP_034792439.1, 484 aa)
  UDP-N-acetyl-alpha-D-muramoyl-L-alanyl-gamma-D-glutamyl-L-lysine + D-alanyl-D-alanine + ATP = UDP-N-acetyl-alpha-D-muramoyl-L-alanyl-gamma-D-glutamyl-L-lysyl-D-alanyl-D-alanine + ADP + phosphate + H(+)
- Rfe, UDP-N-acetylmuramyl pentapeptide phosphotransferase/UDP-N-acetylglucosamine-1-phosphate transferase (COG0472; EC 2.7.8.13): FA04_RS10965 (WP_034792441.1, 366 aa)
  UDP-N-acetyl-alpha-D-muramoyl-L-alanyl-gamma-D-glutamyl-L-lysyl-D-alanyl-D-alanine + di-trans,octa-cis-undecaprenyl phosphate = Mur2Ac(oyl-L-Ala-gamma-D-Glu-L-Lys-D-Ala-D-Ala)-di-trans,octa-cis-undecaprenyl diphosphate + UMP
- MurG, UDP-N-acetylglucosamine:LPS N-acetylglucosamine transferase (COG0707; EC 2.4.1.227): FA04_RS10950 (WP_034792449.1, 374 aa)
  Mur2Ac(oyl-L-Ala-gamma-D-Glu-L-Lys-D-Ala-D-Ala)-di-trans,octa-cis-undecaprenyl diphosphate + UDP-N-acetyl-alpha-D-glucosamine = beta-D-GlcNAc-(1->4)-Mur2Ac(oyl-L-Ala-gamma-D-Glu-L-Lys-D-Ala-D-Ala)-di-trans,octa-cis-undecaprenyl diphosphate + UDP + H(+)
- MurI, Glutamate racemase (COG0796; EC 5.1.1.3): FA04_RS07745 (WP_034794546.1, 281 aa)
  L-glutamate = D-glutamate
- DdlA, D-alanine-D-alanine ligase (COG1181; EC 6.3.2.4): FA04_RS09295 (WP_034793469.1, 360 aa), FA04_RS10920 (WP_034792494.1, 308 aa)
  2 D-alanine + ATP = D-alanyl-D-alanine + ADP + phosphate + H(+)
- Alr, Alanine racemase (COG0787; EC 5.1.1.1): FA04_RS04265 (WP_034803986.1, 379 aa), FA04_RS23255 (WP_034790374.1, 376 aa)
  L-alanine = D-alanine
